Organism: Danio rerio

Receptors in cell-cell communication lists:
dcc: listed by ConnectomeDB2025; inferred from the human pair; PMID 24400119
neo1a: listed by ConnectomeDB2025; inferred from the human pair; PMID 35544694

Ligand: cbln4